Organism: Amborella trichopoda
Source: MapMan bin assignment (PLAZA 5.0)

Genes assigned to this bin (2):
- ATR0767G141
- ATR1131G014

MapMan bin: Cell wall organisation > cell wall proteins > hydroxyproline-rich glycoprotein activities > arabinogalactan-protein activities > arabinogalactan protein glycosylation > hydroxyproline-O-galactosyltransferase (HPGT)
Identifier: 21.4.1.1.5.2
Parent bin: Cell wall organisation > cell wall proteins > hydroxyproline-rich glycoprotein activities > arabinogalactan-protein activities > arabinogalactan protein glycosylation
